Serotonin receptor 4/6/7 and NR3C signaling (part 2 of 2)
Pan troglodytes pathway, WikiPathways WP734
This pathway was inferred from Homo sapiens pathway WP734.gpml (WP734_r137462) with a 86.0% conversion rate.
Classified as: serotonin signaling pathway; neuron

- MAP2K2 is required for MAPK1 (Prot Modification MAP2K2 --+> MAPK1; 12225966 (Tissue: muscle) We have recently reported that inhibition of muscle MAPKK1/2 (MEK1/2) abolishes isoproterenol-stimulated NKCC activity and ERK1/2 phosphorylation ( 31 ). 12393899 (Tissue: cortex, CellType: neural) To inhibit the ERK1/2 pathway, we applied PD98059, an inhibitor of MKK1 and MKK2 ( 30 ), which are upstream kinases that phosphorylate and activate ERK1/2.; PMID 12225966, 12393899)
- HTR6 is linked to GNAS (Binding GNAS ---- HTR6; 9651336 Subtypes 5-HT 6 and 5-HT 7 couple to stimulation of adenylyl cyclases through G s and display high affinities for antipsychotic and antidepressant drugs.; PMID 9651336)
- HTR7 is linked to GNAS (Binding GNAS ---- HTR7; 9651336 Subtypes 5-HT 6 and 5-HT 7 couple to stimulation of adenylyl cyclases through G s and display high affinities for antipsychotic and antidepressant drugs. 16189297 The insensitivity of the high-affinity agonist binding of the human 5-HT 7 receptor to the destabilizing effect of guanine nucleotides (Alberts et al., 2001 ; Krobert et al., 2001 ) is another indication the 5-HT 7 receptor and Ga s protein form a tight complex.; PMID 9651336, 16189297)

Genes and proteins (19): BRAF, HTR7, SRF, ELK4, EGR1, HTR6, GNAS, ATF1, MAP2K2, MAPK3, CREB1, MAPK1, MAP2K1, RPS6KA5, NR3C1, RAP1A, MAPKAPK2, ELK1, HTR4

Metabolites: Cyclic AMP, serotonin

Diagram labels: LEGEND; Promoter Binding; Direct Regulation; Indirect Regulation; Protein Modification; Protein; Receptor; Small Molecule; Functional Protein Class
Notes on components:
- BRAF: v-raf murine sarcoma viral oncogene homolog B1
- HTR7: 5-hydroxytryptamine (serotonin) receptor 7
- ADCY: Adenylate cyclase
- SRF: serum response factor
- ELK4: ETS domain-containing protein Elk-4 (SRF accessory protein 1)
- EGR1: early growth response protein
- HTR6: 5-hydroxytryptamine (serotonin) receptor 6
- GNAS: GNAS (guanine nucleotide binding protein, alpha stimulating)
- ATF1: activating transcription factor 1
- MAP2K2: mitogen activated protein kinase kinase 2
- MAPK3: mitogen activated protein kinase 3
- CREB1: cAMP response element-binding protein 1
- MAPK1: mitogen activated protein kinase 1
- MAP2K1: mitogen activated protein kinase kinase 1
- RPS6KA5: ribosomal protein S6 kinase, polypeptide 5
- RPS6K: ribosomal protein S6 kinase
- NR3C1: nuclear receptor, subfamily 3, group C, member 1
- PKA: cAMP-dependent protein kinase, protein kinase A
- RAP1A: RAS-related protein-1a
- MAPKAPK2: MAP kinase-activated protein kinase 2
- ELK1: ELK1, member of ETS oncogene family
- HTR4: 5 hydroxytryptamine (serotonin) receptor 4
References:
- Coxon PY et al. (2003) MAPK-activated protein kinase-2 participates in p38 MAPK-dependent and ERK-dependent functions in human neutrophils. Cell Signal. PMID 14499342
- Ino H et al. (2001) Cyclin-dependent kinase 4 and cyclin D1 are required for excitotoxin-induced neuronal cell death in vivo. J Neurosci. PMID 11487632
- Rossant CJ et al. (1999) Corticotropin-releasing factor type 1 and type 2alpha receptors regulate phosphorylation of calcium/cyclic adenosine 3',5'-monophosphate response element-binding protein and activation of p42/p44 mitogen-activated protein kinase. Endocrinology. PMID 10098484
- Papin C et al. (1995) B-Raf protein isoforms interact with and phosphorylate Mek-1 on serine residues 218 and 222. Oncogene. PMID 7731720
- Bai XC et al. (2004) Oxidative stress inhibits osteoblastic differentiation of bone cells by ERK and NF-kappaB. Biochem Biophys Res Commun. PMID 14715266
- Sutcliffe JG (2001) Open-system approaches to gene expression in the CNS. J Neurosci. PMID 11606615
- Tan Y et al. (1996) FGF and stress regulate CREB and ATF-1 via a pathway involving p38 MAP kinase and MAPKAP kinase-2. EMBO J. PMID 8887554
- Barberis L et al. (2000) Distinct roles of the adaptor protein Shc and focal adhesion kinase in integrin signaling to ERK. J Biol Chem. PMID 10976102
- Saji M et al. (1994) An in vitro model of thyroid neoplasia: permanently transfected FRTL-5 cells with thyroglobulin promoter-cholera toxin A1 subunit minigene. Surgery. PMID 7985086
- Szyf M et al. (2005) Maternal programming of steroid receptor expression and phenotype through DNA methylation in the rat. Front Neuroendocrinol. PMID 16303171
- Hetman M et al. (2002) ERK1/2 antagonizes glycogen synthase kinase-3beta-induced apoptosis in cortical neurons. J Biol Chem. PMID 12393899
- Vossler MR et al. (1997) cAMP activates MAP kinase and Elk-1 through a B-Raf- and Rap1-dependent pathway. Cell. PMID 9094716
- Wesselborg S et al. (1997) Activation of transcription factor NF-kappaB and p38 mitogen-activated protein kinase is mediated by distinct and separate stress effector pathways. J Biol Chem. PMID 9139689
- Vermeulen L et al. (2003) Transcriptional activation of the NF-kappaB p65 subunit by mitogen- and stress-activated protein kinase-1 (MSK1). EMBO J. PMID 12628924
- Chen KD et al. (1998) Involvement of p38 mitogen-activated protein kinase signaling pathway in the rapid induction of the 78-kDa glucose-regulated protein in 9L rat brain tumor cells. J Biol Chem. PMID 9422727
- Ravanti L et al. (1999) Induction of collagenase-3 (MMP-13) expression in human skin fibroblasts by three-dimensional collagen is mediated by p38 mitogen-activated protein kinase. J Biol Chem. PMID 9891015
- Gosmanov AR et al. (2002) Duality of G protein-coupled mechanisms for beta-adrenergic activation of NKCC activity in skeletal muscle. Am J Physiol Cell Physiol. PMID 12225966
- Chibalin AV et al. (1993) Phosphorylation of the Na,K-ATPase by Ca,phospholipid-dependent and cAMP-dependent protein kinases. Mapping of the region phosphorylated by Ca,phospholipid-dependent protein kinase. J Bioenerg Biomembr. PMID 8382677
- Russell DL et al. (2003) Egr-1 induction in rat granulosa cells by follicle-stimulating hormone and luteinizing hormone: combinatorial regulation by transcription factors cyclic adenosine 3',5'-monophosphate regulatory element binding protein, serum response factor, sp1,and early growth response factor-1. Mol Endocrinol. PMID 12554779
- Huber-Lang MS et al. (2002) Complement-induced impairment of innate immunity during sepsis. J Immunol. PMID 12218141
- Hassler M et al. (2001) The B-box dominates SAP-1-SRF interactions in the structure of the ternary complex. EMBO J. PMID 11406578
- Winzen R et al. (1999) The p38 MAP kinase pathway signals for cytokine-induced mRNA stabilization via MAP kinase-activated protein kinase 2 and an AU-rich region-targeted mechanism. EMBO J. PMID 10487749
- Yang E et al. (2003) Independent and cooperative activation of chromosomal c-fos promoter by STAT3. J Biol Chem. PMID 12600988
- Budnik LT et al. (2003) Lysophosphatidic acid signals through mitogen-activated protein kinase-extracellular signal regulated kinase in ovarian theca cells expressing the LPA1/edg2-receptor: involvement of a nonclassical pathway? Mol Endocrinol. PMID 12730329
- Banihashemi B et al. (2002) Dopamine-D2S receptor inhibition of calcium influx, adenylyl cyclase, and mitogen-activated protein kinase in pituitary cells: distinct Galpha and Gbetagamma requirements. Mol Endocrinol. PMID 12351703
- Lindecke A et al. (2006) Long-term depression activates transcription of immediate early transcription factor genes: involvement of serum response factor/Elk-1. Eur J Neurosci. PMID 16903857
- Andrews MH et al. (2004) Developmental regulation of the 5-HT7 serotonin receptor and transcription factor NGFI-A in the fetal guinea-pig limbic system: influence of GCs. J Physiol. PMID 14724213
- Baker LP et al. (1998) Stimulation of type 1 and type 8 Ca2+/calmodulin-sensitive adenylyl cyclases by the Gs-coupled 5-hydroxytryptamine subtype 5-HT7A receptor. J Biol Chem. PMID 9651336
- Engel K et al. (1995) Constitutive activation of mitogen-activated protein kinase-activated protein kinase 2 by mutation of phosphorylation sites and an A-helix motif. J Biol Chem. PMID 7592979
- Rolli M et al. (1999) Stress-induced stimulation of early growth response gene-1 by p38/stress-activated protein kinase 2 is mediated by a cAMP-responsive promoter element in a MAPKAP kinase 2-independent manner. J Biol Chem. PMID 10391889
- Guha M et al. (2001) Lipopolysaccharide activation of the MEK-ERK1/2 pathway in human monocytic cells mediates tissue factor and tumor necrosis factor alpha expression by inducing Elk-1 phosphorylation and Egr-1 expression. Blood. PMID 11520792
- Jeon SH et al. (2007) The PKA/CREB pathway is closely involved in VEGF expression in mouse macrophages. Mol Cells. PMID 17464208
- Soroka V et al. (2002) Induction of neuronal differentiation by a peptide corresponding to the homophilic binding site of the second Ig module of the neural cell adhesion molecule. J Biol Chem. PMID 11983682
- Singh RP et al. (2002) Silymarin inhibits growth and causes regression of established skin tumors in SENCAR mice via modulation of mitogen-activated protein kinases and induction of apoptosis. Carcinogenesis. PMID 11895866
- Vasilevskaya IA et al. (1999) Effects of geldanamycin on signaling through activator-protein 1 in hypoxic HT29 human colon adenocarcinoma cells. Cancer Res. PMID 10463587
- López Bernal A et al. (1995) Parturition: activation of stimulatory pathways or loss of uterine quiescence? Adv Exp Med Biol. PMID 8713997
- Weaver IC et al. (2004) Epigenetic programming by maternal behavior. Nat Neurosci. PMID 15220929
- Heidenreich O et al. (1999) MAPKAP kinase 2 phosphorylates serum response factor in vitro and in vivo. J Biol Chem. PMID 10318869
- Bakovic M et al. (2003) Oncogenic Ha-Ras transformation modulates the transcription of the CTP:phosphocholine cytidylyltransferase alpha gene via p42/44MAPK and transcription factor Sp3. J Biol Chem. PMID 12584202
- Gupta P et al. (2002) ATF1 phosphorylation by the ERK MAPK pathway is required for epidermal growth factor-induced c-jun expression. J Biol Chem. PMID 12414794
- Zhou B et al. (2002) The activity of the extracellular signal-regulated kinase 2 is regulated by differential phosphorylation in the activation loop. J Biol Chem. PMID 11839761
- Silverman E et al. (2004) Activation of p90 Rsk1 is sufficient for differentiation of PC12 cells. Mol Cell Biol. PMID 15572664
- Ahmed I et al. (2003) Transactivation of the epidermal growth factor receptor mediates parathyroid hormone and prostaglandin F2 alpha-stimulated mitogen-activated protein kinase activation in cultured transgenic murine osteoblasts. Mol Endocrinol. PMID 12738761
- Morgan MA et al. (2001) Cell-cycle-dependent activation of mitogen-activated protein kinase kinase (MEK-1/2) in myeloid leukemia cell lines and induction of growth inhibition and apoptosis by inhibitors of RAS signaling. Blood. PMID 11238126
- Yan Z et al. (1999) Cholera toxin induces tumor necrosis factor alpha production in human monocytes. Mol Cell Biol Res Commun. PMID 10542136
- Gao X et al. (2005) Copper and zinc inhibit Galphas function: a nucleotide-free state of Galphas induced by Cu2+ and Zn2+. J Biol Chem. PMID 15546818
- Brunet A et al. (1999) Nuclear translocation of p42/p44 mitogen-activated protein kinase is required for growth factor-induced gene expression and cell cycle entry. EMBO J. PMID 9927426
- Waas WF et al. (2002) Transient protein-protein interactions and a random-ordered kinetic mechanism for the phosphorylation of a transcription factor by extracellular-regulated protein kinase 2. J Biol Chem. PMID 11812784
- Suzaki Y et al. (2002) Hydrogen peroxide stimulates c-Src-mediated big mitogen-activated protein kinase 1 (BMK1) and the MEF2C signaling pathway in PC12 cells: potential role in cell survival following oxidative insults. J Biol Chem. PMID 11782488
- Bourdon DM et al. (2000) Identification of the adenylyl cyclase-activating 5-hydroxytryptamine receptor subtypes expressed in the rat submandibular gland. Br J Pharmacol. PMID 10781004
- Pomerance M et al. (2000) Thyroid-stimulating hormone and cyclic AMP activate p38 mitogen-activated protein kinase cascade. Involvement of protein kinase A, rac1, and reactive oxygen species. J Biol Chem. PMID 11006268
- Enarsson M et al. (2002) Extracellular signal-regulated protein kinase signaling is uncoupled from initial differentiation of central nervous system stem cells to neurons. Mol Cancer Res. PMID 12496361
- Chen DB et al. (1998) Prostaglandin F2alpha stimulates the Raf/MEK1/mitogen-activated protein kinase signaling cascade in bovine luteal cells. Endocrinology. PMID 9724043
- Bélanger LF et al. (2003) Mek2 is dispensable for mouse growth and development. Mol Cell Biol. PMID 12832465
- Sananbenesi F et al. (2002) Phosphorylation of hippocampal Erk-1/2, Elk-1, and p90-Rsk-1 during contextual fear conditioning: interactions between Erk-1/2 and Elk-1. Mol Cell Neurosci. PMID 12498787
- Sanna B et al. (2005) Direct and indirect interactions between calcineurin-NFAT and MEK1-extracellular signal-regulated kinase 1/2 signaling pathways regulate cardiac gene expression and cellular growth. Mol Cell Biol. PMID 15657416
- Krump E et al. (1997) Chemotactic peptide N-formyl-met-leu-phe activation of p38 mitogen-activated protein kinase (MAPK) and MAPK-activated protein kinase-2 in human neutrophils. J Biol Chem. PMID 8995385
- Obara S et al. (1991) Evidence for the endogenous GTP-dependent ADP-ribosylation of the alpha-subunit of the stimulatory guanyl-nucleotide-binding protein concomitant with an increase in basal adenylyl cyclase activity in chicken spleen cell membrane. Eur J Biochem. PMID 1908778
- Ebina T et al. (1997) Conformation-dependent activation of type II adenylyl cyclase by protein kinase C. J Cell Biochem. PMID 9057106
- Sung JY et al. (2001) Basic fibroblast growth factor-induced activation of novel CREB kinase during the differentiation of immortalized hippocampal cells. J Biol Chem. PMID 11278709
- Chrestensen CA et al. (2004) MAPKAP kinase 2 phosphorylates tristetraprolin on in vivo sites including Ser178, a site required for 14-3-3 binding. J Biol Chem. PMID 14688255
- Barry OP et al. (2001) Constitutive ERK1/2 activation in esophagogastric rib bone marrow micrometastatic cells is MEK-independent. J Biol Chem. PMID 11297525
- Hindley A et al. (2002) Extracellular signal regulated kinase (ERK)/mitogen activated protein kinase (MAPK)-independent functions of Raf kinases. J Cell Sci. PMID 11950876
- Chung KC et al. (2001) Intracellular calcium mobilization induces immediate early gene pip92 via Src and mitogen-activated protein kinase in immortalized hippocampal cells. J Biol Chem. PMID 11053438
- Hannan RD et al. (1995) Regulation of rDNA transcription factors during cardiomyocyte hypertrophy induced by adrenergic agents. J Biol Chem. PMID 7713937
- Li QJ et al. (2000) Novel nuclear target for thrombin: activation of the Elk1 transcription factor leads to chemokine gene expression. Blood. PMID 11090049
- Shi CS et al. (1999) TNF-mediated activation of the stress-activated protein kinase pathway: TNF receptor-associated factor 2 recruits and activates germinal center kinase related. J Immunol. PMID 10477597
- Tanimura S et al. (2002) Prolonged nuclear retention of activated extracellular signal-regulated kinase 1/2 is required for hepatocyte growth factor-induced cell motility. J Biol Chem. PMID 12032150
- Millan MJ et al. (2001) Selective blockade of neurokinin (NK)(1) receptors facilitates the activity of adrenergic pathways projecting to frontal cortex and dorsal hippocampus in rats. J Neurochem. PMID 11259513
- Monno S et al. (2000) Insulin-like growth factor I activates c-Jun N-terminal kinase in MCF-7 breast cancer cells. Endocrinology. PMID 10650934
- Janknecht R et al. (1997) Convergence of MAP kinase pathways on the ternary complex factor Sap-1a. EMBO J. PMID 9130707
- Yung Y et al. (2001) Altered regulation of ERK1b by MEK1 and PTP-SL and modified Elk1 phosphorylation by ERK1b are caused by abrogation of the regulatory C-terminal sequence of ERKs. J Biol Chem. PMID 11463794
- Chu CT et al. (2004) Oxidative neuronal injury. The dark side of ERK1/2. Eur J Biochem. PMID 15153095
- Prat AG et al. (1993) Vasopressin and protein kinase A activate G protein-sensitive epithelial Na+ channels. Am J Physiol. PMID 8393279
- Hatakeyama M et al. (2004) Transformation potency of ErbB heterodimer signaling is determined by B-Raf kinase. Oncogene. PMID 15064721
- Venkatasubbarao K et al. (2005) Farnesyl transferase inhibitor (R115777)-induced inhibition of STAT3(Tyr705) phosphorylation in human pancreatic cancer cell lines require extracellular signal-regulated kinases. Cancer Res. PMID 15805288
- Duan WR et al. (2002) GnRH regulates early growth response protein 1 transcription through multiple promoter elements. Mol Endocrinol. PMID 11818496
- Tokunou T et al. (2001) cAMP response element-binding protein mediates thrombin-induced proliferation of vascular smooth muscle cells. Arterioscler Thromb Vasc Biol. PMID 11701463
- Wall NR et al. (2001) Mitogen-activated protein kinase is required for bryostatin 1-induced differentiation of the human acute lymphoblastic leukemia cell line Reh. Cell Growth Differ. PMID 11751459
- Bandyopadhyay G et al. (2001) Glucose activates protein kinase C-zeta /lambda through proline-rich tyrosine kinase-2, extracellular signal-regulated kinase, and phospholipase D: a novel mechanism for activating glucose transporter translocation. J Biol Chem. PMID 11463795
- Dillon TJ et al. (2003) Ectopic B-Raf expression enhances extracellular signal-regulated kinase (ERK) signaling in T cells and prevents antigen-presenting cell-induced anergy. J Biol Chem. PMID 12855697
- Mitchell J et al. (1997) Dexamethasone increases G alpha q-11 expression and hormone-stimulated phospholipase C activity in UMR-106-01 cells. Am J Physiol. PMID 9316442
- Lee HJ et al. (1995) Transcriptional activation of egr-1 by granulocyte-macrophage colony-stimulating factor but not interleukin 3 requires phosphorylation of cAMP response element-binding protein (CREB) on serine 133. J Biol Chem. PMID 7608156
- Pindon A et al. (2002) Differences in signal transduction of two 5-HT4 receptor splice variants: compound specificity and dual coupling with Galphas- and Galphai/o-proteins. Mol Pharmacol. PMID 11752209
- Eblen ST et al. (2002) Rac-PAK signaling stimulates extracellular signal-regulated kinase (ERK) activation by regulating formation of MEK1-ERK complexes. Mol Cell Biol. PMID 12167697
- Schoenbaum G et al. (1999) Neural encoding in orbitofrontal cortex and basolateral amygdala during olfactory discrimination learning. J Neurosci. PMID 10024371
- Lum H et al. (2001) Oxidant stress and endothelial cell dysfunction. Am J Physiol Cell Physiol. PMID 11245588
- Morrison PF et al. (1999) Quinolinic acid is extruded from the brain by a probenecid-sensitive carrier system: a quantitative analysis. J Neurochem. PMID 10217295
- Papin C et al. (1998) Modulation of kinase activity and oncogenic properties by alternative splicing reveals a novel regulatory mechanism for B-Raf. J Biol Chem. PMID 9733801
- Tao J et al. (1996) Stimulation of stress-activated protein kinase and p38 HOG1 kinase in murine keratinocytes following photodynamic therapy with benzoporphyrin derivative. J Biol Chem. PMID 8900202
- Kapoor GS et al. (2003) pp90RSK- and protein kinase C-dependent pathway regulates p42/44MAPK-induced LDL receptor transcription in HepG2 cells. J Lipid Res. PMID 12562867
- Ryder JW et al. (2000) Effect of contraction on mitogen-activated protein kinase signal transduction in skeletal muscle. Involvement Of the mitogen- and stress-activated protein kinase 1. J Biol Chem. PMID 10625698
- Traub O et al. (1997) PKC-epsilon is required for mechano-sensitive activation of ERK1/2 in endothelial cells. J Biol Chem. PMID 9395450
- Ben-Levy R et al. (1995) Identification of novel phosphorylation sites required for activation of MAPKAP kinase-2. EMBO J. PMID 8846784
- Casper-Lindley C et al. (2002) Direct biochemical evidence for type III secretion-dependent translocation of the AvrBs2 effector protein into plant cells. Proc Natl Acad Sci U S A. PMID 12060777
- Bading H (2000) Transcription-dependent neuronal plasticity the nuclear calcium hypothesis. Eur J Biochem. PMID 10951185
- Berruti G (2000) A novel rap1/B-Raf/14-3-3 theta protein complex is formed in vivo during the morphogenetic differentiation of postmeiotic male germ cells. Exp Cell Res. PMID 10854065
- Chen JK et al. (2001) Dmrt1 expression is regulated by follicle-stimulating hormone and phorbol esters in postnatal Sertoli cells. Endocrinology. PMID 11181532
- Azuma N et al. (2001) Role of p38 MAP kinase in endothelial cell alignment induced by fluid shear stress. Am J Physiol Heart Circ Physiol. PMID 11123233
- Paine E et al. (2000) Arachidonic acid activates mitogen-activated protein (MAP) kinase-activated protein kinase 2 and mediates adhesion of a human breast carcinoma cell line to collagen type IV through a p38 MAP kinase-dependent pathway. J Biol Chem. PMID 10753939
- New L et al. (2003) Regulation of PRAK subcellular location by p38 MAP kinases. Mol Biol Cell. PMID 12808055
- Peters EP et al. (1991) A pyruvate-stimulated adenylate cyclase has a sequence related to the fes/fps oncogenes and to eukaryotic cyclases. Mol Microbiol. PMID 1683468
- Graf K et al. (1997) Mitogen-activated protein kinase activation is involved in platelet-derived growth factor-directed migration by vascular smooth muscle cells. Hypertension. PMID 9039124
- Mo Y et al. (2001) Crystal structure of a ternary SAP-1/SRF/c-fos SRE DNA complex. J Mol Biol. PMID 11846562
- Andressen KW et al. (2006) Activation of adenylyl cyclase by endogenous G(s)-coupled receptors in human embryonic kidney 293 cells is attenuated by 5-HT(7) receptor expression. Mol Pharmacol. PMID 16189297
- Syu LJ et al. (1997) Inducible expression of a mutant form of MEK1 in Swiss 3T3 cells. J Cell Biochem. PMID 9361191